Protein neddylation in Odocoileus virginianus

Class: Protein modification. Proteins placed by automatic annotation (unreviewed entries).

Other members. Genes: NAE1 (A0A6J0WRY7), UBA3 (A0A6J0YVI0)
